CTP biosynthesis via de novo pathway in Streptococcus viridans

Class: Pyrimidine metabolism. Proteins placed by automatic annotation (unreviewed entries).

Sub-pathway: UDP from UMP (UMPK route)
Step 1 of 1: UMP kinase (EC 2.7.4.22). Genes: pyrH (NCTC3166_01457, A0A447Z5Z1)
  UMP + ATP = UDP + ADP [RHEA:24400]
